Cysteine Metabolism in Mycoplasma primatum ATCC 25948
Subsystem of EMBL GEMs Mycoplasma primatum ATCC 25948, a genome-scale metabolic model of Mycoplasma primatum ATCC 25948. It holds 3 reactions and 2 genes.
The model file names no subsystems; reactions are grouped by the subsystem or pathway that their identifiers have in BiGG, VMH, KEGG or MetaCyc, so a group may be only a fragment of its pathway.

reaction | equation | compartment | EC | gene rule | PMID
Alanyl aminopeptidase (cys-gly) | Cys-Gly + H2O → L-Cysteine + Glycine | cytosol | 3.4.13.18 | WP_029513586.1 | -
3',5'-bisphosphate nucleotidase | H2O + Adenosine 3',5'-bisphosphate → AMP + Phosphate | cytosol | 3.1.3.7 | - | -
Sulfate adenyltransferase | ATP + GTP + H2O + Sulfate → Adenosine 5'-phosphosulfate + GDP + Phosphate + Diphosphate | cytosol | 2.7.7.4 | WP_029513227.1 | -